D-alanine biosynthesis in Candidatus Synechococcus spongiarum

Class: Amino-acid biosynthesis. Proteins placed by automatic annotation (unreviewed entries).

Sub-pathway: D-alanine from L-alanine
Step 1 of 1: alanine racemase (EC 5.1.1.1). Genes: FLM9_1051 (A0A164ZRL6)
  L-alanine = D-alanine [RHEA:20249]
